L-isoleucine biosynthesis in Novipirellula galeiformis

Class: Amino-acid biosynthesis. Proteins placed by automatic annotation (unreviewed entries).

Sub-pathway: 2-oxobutanoate from L-threonine
Step 1 of 1: threonine ammonia-lyase (EC 4.3.1.19). Genes: ilvA (Pla52o_00900, A0A5C6CRS3)
  L-threonine = 2-oxobutanoate + NH4(+) [RHEA:22108]

Sub-pathway: 2-oxobutanoate from pyruvate
Step 1 of 3: (R)-citramalate synthase (EC 2.3.3.21). Genes: leuA_2 (Pla52o_41830, A0A5C6CEB5)
  pyruvate + acetyl-CoA + H2O = (3R)-citramalate + CoA + H(+) [RHEA:19045]

Sub-pathway: L-isoleucine from 2-oxobutanoate
Step 1 of 4: acetolactate synthase (EC 2.2.1.6). Genes: ilvG (Pla52o_51230, A0A5C6C0R8), ilvH (Pla52o_10720, A0A5C6CS34)
  2 pyruvate + H(+) = (2S)-2-acetolactate + CO2 [RHEA:25249]
Step 2 of 4: ketol-acid reductoisomerase (NADP(+)) (EC 1.1.1.86); ketol-acid reductoisomerase [NAD(P)(+)] (EC 1.1.1.383). Genes: ilvC (Pla52o_10730, A0A5C6CX58)
  (2R)-2,3-dihydroxy-3-methylbutanoate + NADP(+) = (2S)-2-acetolactate + NADPH + H(+) [RHEA:22068]
  (2R,3R)-2,3-dihydroxy-3-methylpentanoate + NADP(+) = (S)-2-ethyl-2-hydroxy-3-oxobutanoate + NADPH + H(+) [RHEA:13493]
Step 3 of 4: dihydroxy-acid dehydratase (EC 4.2.1.9). Genes: ilvD_1 (Pla52o_04700, A0A5C6CSW1)
  (2R)-2,3-dihydroxy-3-methylbutanoate = 3-methyl-2-oxobutanoate + H2O [RHEA:24809]
  (2R,3R)-2,3-dihydroxy-3-methylpentanoate = (S)-3-methyl-2-oxopentanoate + H2O [RHEA:27694]
Step 4 of 4: branched-chain-amino-acid transaminase (EC 2.6.1.42). Genes: ilvE (Pla52o_12140, A0A5C6CMV9)
  L-leucine + 2-oxoglutarate = 4-methyl-2-oxopentanoate + L-glutamate [RHEA:18321]
  L-valine + 2-oxoglutarate = 3-methyl-2-oxobutanoate + L-glutamate [RHEA:24813]
  L-isoleucine + 2-oxoglutarate = (S)-3-methyl-2-oxopentanoate + L-glutamate [RHEA:24801]
